One subsystem of Gut microbiome atlas model msp_0973, a genome-scale metabolic model of unclassified Erysipelotrichaceae (metagenomic species pangenome msp_0973): 11 reactions.
The model file names no subsystems; reactions are grouped by the subsystem or pathway that their identifiers have in BiGG, VMH, KEGG or MetaCyc, so a group may be only a fragment of its pathway.

1. (S)-Malate:NADP+ oxidoreductase(oxaloacetate-decarboxylating), EC 1.1.1.38, 1.1.1.39, 1.1.1.40, 4.1.1.3
   NAD + L-Malate <-> NADH + CO2 + Pyruvate  (cytosol)

2. ATP:pyruvate,water phosphotransferase, EC 2.7.9.2
   H2O + ATP + Pyruvate -> Phosphate + AMP + Phosphoenolpyruvate + H+  (cytosol)

3. ATP:pyruvate,orthophosphate phosphotransferase, EC 2.7.9.1
   PPi + AMP + Phosphoenolpyruvate -> ATP + Phosphate + Pyruvate + H+  (cytosol)

4. Acetyl-CoA:formate C-acetyltransferase, EC 2.3.1.54
   CoA + Pyruvate -> Acetyl-CoA + Formate  (cytosol)

5. Acetyl-CoA:propanoate CoA-transferase, EC 2.8.3.1
   Acetyl-CoA + Propionate <-> Acetate + Propionyl-CoA  (cytosol)

6. (S)-Malate:NADP+ oxidoreductase(oxaloacetate-decarboxylating), EC 1.1.1.38, 1.1.1.39, 1.1.1.40, 4.1.1.3
   NADP + L-Malate <-> NADPH + CO2 + Pyruvate  (cytosol)

7. (R)-Lactate:NAD+ oxidoreductase, EC 1.1.1.28
   NADH + Pyruvate + H+ -> NAD + D-Lactate  (cytosol)

8. NTP:pyruvate O2-phosphotransferase, EC 2.7.1.40
   Phosphoenolpyruvate + NDP -> Pyruvate + NTP  (cytosol)

9. Oxaloacetate carboxy-lyase, EC 4.1.1.3
   Oxaloacetate + H+ -> CO2 + Pyruvate  (cytosol)

10. S-(2-Hydroxyacyl)glutathione hydrolase, EC 3.1.2.6
   H2O + (R)-S-Lactoylglutathione -> GSH + H+ + D-Lactate  (cytosol)

11. (R)-Lactaldehyde:NAD+ oxidoreductase, EC 1.1.1.78, 1.1.1.79, 1.1.1.21
   NADH + H+ + 2-Oxopropanal -> NAD + D-Lactaldehyde  (cytosol)

Subsystem: Pyruvate metabolism